MapMan bin: Nucleotide metabolism > pyrimidines > de novo biosynthesis > dihydroorotate dehydrogenase (PYRD)
Species: Zea mays
Database: MapMan bin assignment (MapMan store resource 537)
Identifier: 6.2.1.4
Parent bin: Nucleotide metabolism > pyrimidines > de novo biosynthesis

Genes assigned to this bin (1):
- LOC100285695 (dihydroorotate dehydrogenase)
